Acetyl-CoA biosynthesis in Actinomadura darangshiensis

Class: Metabolic intermediate biosynthesis. Proteins placed by automatic annotation (unreviewed entries).

Sub-pathway: acetyl-CoA from acetate
Step 1 of 2: acetate kinase (EC 2.7.2.1). Genes: ackA (E1293_03655, A0A4R5BXR8)
  acetate + ATP = acetyl phosphate + ADP [RHEA:11352]
